Pathway: Histidine metabolism - Anarhichas minor (spotted wolffish)
KEGG pathway amir00340
Organism: Anarhichas minor (spotted wolffish) (Eukaryotes > Animals > Fishes > other Teleostei)
Derived from the reference map by orthology, which does not show that the pathway is active here.
Only part of this genome's gene assignments is listed here.
Class: Metabolism > Amino acid metabolism

## Histidine degradation, histidine => N-formiminoglutamate => glutamate (module M00045, partly present)
(1) L-Histidine => Urocanate. L-Histidine <=> Urocanate + Ammonia (R01168, EC 4.3.1.3). Catalysed by histidine ammonia-lyase: hal (142948080).
(2) Urocanate => 4-Imidazolone-5-propanoate. 4-Imidazolone-5-propanoate <=> Urocanate + H2O (R02914, EC 4.2.1.49). Catalysed by urocanate hydratase: uroc1 (142970483).
(3) 4-Imidazolone-5-propanoate => N-Formimino-L-glutamate. 4-Imidazolone-5-propanoate + H2O <=> N-Formimino-L-glutamate (R02288, EC 3.5.2.7). Catalysed by imidazolonepropionase: amdhd1 (142970973).
(4) N-Formimino-L-glutamate => N-Formyl-L-glutamate. Reaction R02286.
(5) N-Formyl-L-glutamate => L-Glutamate. Reaction R00525.

## Further reactions
  Imidazole-4-acetaldehyde => Imidazole-4-acetate. Imidazole-4-acetaldehyde + NAD+ + H2O <=> Imidazole-4-acetate + NADH + H+ (R04065, EC 1.2.1.3). Catalysed by aldehyde dehydrogenase family 9 member A1: aldh9a1b (142955907), aldh9a1a.1 (142967872).
  Carnosine => L-Histidine. Carnosine + H2O <=> beta-Alanine + L-Histidine (R01166, EC 3.4.13.18). Catalysed by cytosolic nonspecific dipeptidase: cndp2 (142965009).
  N-Methylhistamine => Methylimidazole acetaldehyde. N-Methylhistamine + H2O + Oxygen <=> Methylimidazole acetaldehyde + Ammonia + Hydrogen peroxide (R04674, EC 1.4.3.4). Catalysed by monoamine oxidase: maoa (142969948).
  Methylimidazole acetaldehyde => Methylimidazoleacetic acid. Methylimidazole acetaldehyde + NAD+ + H2O <=> Methylimidazoleacetic acid + NADH + H+ (R04996, EC 1.2.1.5). Catalysed by aldehyde dehydrogenase (NAD(P)+): aldh3b4 (142957390).
  Carnosine => beta-Alanyl-N(pi)-methyl-L-histidine. S-Adenosyl-L-methionine + Carnosine <=> S-Adenosyl-L-homocysteine + beta-Alanyl-N(pi)-methyl-L-histidine (R02144, EC 2.1.1.22). Catalysed by carnosine N-methyltransferase: carnmt1 (142964282).
